ZBP1(DAI) mediated induction of type I IFNs

Organism: Canis familiaris
Source: Reactome R-CFA-1606322

Inferred computationally, by protein orthology, from the curated human pathway; names of forms and residue numbers follow that pathway's proteins.

PMID: 18941233, 11842111, 19846511, 17618271, 19590578, 18771559, 18375758

Parent pathway: Cytosolic sensors of pathogen-associated DNA
Sub-pathways:
- IRF3 mediated activation of type 1 IFN
- RIP-mediated NFkB activation via ZBP1

Genes (sub-pathways included) (12): CHUK, DHX9, IKBKB, IKBKG, IRF3, LOC119877641, MYD88, NFKB2, NFKBIA, NFKBIB, NKIRAS1, RELA